# ESAM
Organism: Pan troglodytes

Ligands in cell-cell communication lists:
1. ESAM: listed by ConnectomeDB2025; inferred from the human pair; PMID 11279107